Organism: Mesorhizobium delmotii. Proteins placed by automatic annotation (unreviewed entries).

Sub-pathway: phenylpyruvate from prephenate
Step 1 of 1: prephenate dehydratase (EC 4.2.1.51). Genes: BQ8482_110740 (A0A2P9ACI8), BQ8482_220064 (A0A2P9AL78)
  prephenate + H(+) = 3-phenylpyruvate + CO2 + H2O [RHEA:21648]

Pathway: L-phenylalanine biosynthesis (amino-acid biosynthesis) in Mesorhizobium delmotii.
